Organism: Snodgrassella alvi. Proteins placed by automatic annotation (unreviewed entries).

Sub-pathway: L-alanine and anthranilate from L-kynurenine
Step 1 of 1: kynureninase (EC 3.7.1.3). Genes: kynU (BHC54_07425, A0A2N9X5B8)
  3-hydroxy-L-kynurenine + H2O = 3-hydroxyanthranilate + L-alanine + H(+) [RHEA:25143]
  L-kynurenine + H2O = anthranilate + L-alanine + H(+) [RHEA:16813]

Pathway: L-kynurenine degradation (amino-acid degradation) in Snodgrassella alvi.
